Organism: Vulgatibacter incomptus. Proteins placed by automatic annotation (unreviewed entries).

Sub-pathway: D-glyceraldehyde 3-phosphate and acetaldehyde from 2-deoxy-alpha-D-ribose 1-phosphate
Step 2 of 2: deoxyribose-phosphate aldolase (EC 4.1.2.4). Genes: deoC (AKJ08_0679, A0A0K1P9W5)
  2-deoxy-D-ribose 5-phosphate = D-glyceraldehyde 3-phosphate + acetaldehyde [RHEA:12821]

Pathway: 2-deoxy-D-ribose 1-phosphate degradation (carbohydrate degradation) in Vulgatibacter incomptus.
